One subsystem of KBase model GCF_000014905.1, a genome-scale metabolic model of Candidatus Solibacter usitatus Ellin6076: 10 reactions and 2 genes.
The model file names no subsystems; reactions are grouped by the subsystem or pathway that their identifiers have in BiGG, VMH, KEGG or MetaCyc, so a group may be only a fragment of its pathway.

- ATP + heptosyl-heptosyl-kdo2-lipidA -> ADP + 4 H+ + phospho-heptosyl-heptosyl-kdo2-lipidA in the cytosol. LPS heptose kinase I (LPS core synthesis), no gene assigned.
- ADP-L-glycero-D-manno-heptose + phospho-heptosyl-heptosyl-kdo2-lipidA <-> ADP + heptosyl-phospho-heptosyl-heptosyl-kdo2-lipidA in the cytosol. heptosyltransferase III (LPS core synthesis), encoded by ACID_RS12045 and ACID_RS40800.
- ATP + heptosyl-phospho-heptosyl-heptosyl-kdo2-lipidA -> ADP + H+ + phospho-heptosyl-phospho-heptosyl-heptosyl-kdo2-lipidA in the cytosol. LPS heptose kinase II (LPS core synthesis), no gene assigned.
- CMP-KDO + phospho-heptosyl-phospho-heptosyl-heptosyl-kdo2-lipidA -> CMP + H+ + kdo-phospho-heptosyl-phospho-heptosyl-heptosyl-kdo2-lipidA in the cytosol. 3-deoxy-D-manno-octulosonic acid transferase III (LPS core biosynthesis), no gene assigned.
- 4 H+ + dTDP-rhamnose + kdo-phospho-heptosyl-phospho-heptosyl-heptosyl-kdo2-lipidA -> dTDP + inner core oligosaccharide lipid A in the cytosol. rhamnosyltransferase I (LPS core biosynthesis), no gene assigned.
- UDP-glucose + inner core oligosaccharide lipid A -> UDP + 4 H+ + glucosyl-inner core oligosaccharide lipid A in the cytosol. glucosyltransferase I (LPS core synthesis), no gene assigned.
- UDP-glucose + glucosyl-inner core oligosaccharide lipid A -> UDP + galactosyl-glucosyl-inner core oligosaccharide lipid A in the cytosol. galactosyltransferase I (LPS core synthesis), no gene assigned.
- UDP-glucose + galactosyl-glucosyl-inner core oligosaccharide lipid A -> UDP + glucosyl-galactosyl-glucosyl-inner core oligosaccharide lipid A in the cytosol. glucosyltransferase II (LPS core synthesis), no gene assigned.
- UDP-glucose + glucosyl-galactosyl-glucosyl-inner core oligosaccharide lipid A -> UDP + glucosyl-glucosyl-galactosyl-glucosyl-inner core oligosaccharide lipid A in the cytosol. glucosyltransferase III (LPS core synthesis), no gene assigned.
- ADP-L-glycero-D-manno-heptose + glucosyl-glucosyl-galactosyl-glucosyl-inner core oligosaccharide lipid A -> ADP + core oligosaccharide lipid A in the cytosol. heptosyltransferase IV (LPS core synthesis), no gene assigned.

Subsystem: Lipopolysaccharide Biosynthesis / Recycling